Organism: Asparagus officinalis
Source: MapMan bin assignment (PLAZA 5.0)

Genes assigned to this bin (3):
- evm.TU.AsparagusV1_04.3013.V1.1
- evm.TU.AsparagusV1_04.3419.V1.1
- evm.TU.AsparagusV1_10.962.V1.1

MapMan bin: RNA processing > pre-mRNA splicing > spliceosome-associated non-snRNP factor activities > splicing factor (RS31/40/41)
Identifier: 16.2.6.3
Parent bin: RNA processing > pre-mRNA splicing > spliceosome-associated non-snRNP factor activities
